RNA polymerase - Caproiciproducens sp. NJN-50
KEGG pathway capr03020
Organism: Caproiciproducens sp. NJN-50 (Prokaryotes > Bacteria > Clostridia > Caproiciproducens)
The steps and any description are KEGG's general ones. This genome's genes are matched to them by orthology.
Only part of this genome's gene assignments is listed here.
Class: Genetic Information Processing > Transcription

Genes
EQM14_14195: DNA-directed RNA polymerase subunit alpha [K03040; EC 2.7.7.6]
rpoB (EQM14_07535): DNA-directed RNA polymerase subunit beta [K03043; EC 2.7.7.6]
rpoC (EQM14_07540): DNA-directed RNA polymerase subunit beta' [K03046; EC 2.7.7.6]
EQM14_06305: DNA-directed RNA polymerase subunit omega [K03060; EC 2.7.7.6]
